Oxidative phosphorylation in Pistricoccus aurantiacus

Class: Energy metabolism. Proteins placed by automatic annotation (unreviewed entries).

Member: cytochrome-c oxidase (EC 7.1.1.9). Genes: ctaD (FGL86_11065, A0A5B8SVL1), ctaD (FGL86_12955, A0A5B8SWB7), ccoN (FGL86_08165, A0A5B8SWC4)
  4 Fe(II)-[cytochrome c] + O2 + 8 H(+)(in) = 4 Fe(III)-[cytochrome c] + 2 H2O + 4 H(+)(out) [RHEA:11436]
Other members. Genes: FGL86_03505 (A0A5B8SM58), ccoP (FGL86_08150, A0A5B8SSR2), FGL86_07535 (A0A5B8SW27)
